Pathway: NF-kappa B signaling pathway - Trachypithecus francoisi (Francois's langur)
KEGG pathway tfn04064
Organism: Trachypithecus francoisi (Francois's langur) (Eukaryotes > Animals > Mammals > Primates)
Genes are placed on KEGG's reference pathway by orthology. The organism may not use every step.
Class: Environmental Information Processing > Signal transduction

Nuclear factor-kappa B (NF-kappa B) is the generic name of a family of transcription factors that function as dimers and regulate genes involved in immunity, inflammation and cell survival. There are several pathways leading to NF-kappa B-activation. The canonical pathway is induced by tumour necrosis factor-alpha (TNF-alpha), interleukin-1 (IL-1) or byproducts of bacterial and viral infections. This pathway relies on IKK- mediated IkappaB-alpha phosphorylation on Ser32 and 36, leading to its degradation, which allows the p50/p65 NF-kappa B dimer to enter the nucleus and activate gene transcription. Atypical pathways are IKK-independent and rely on phosphorylation of IkappaB-alpha on Tyr42 or on Ser residues in IkappaB-alpha PEST domain. The non-canonical pathway is triggered by particular members of the TNFR superfamily, such as lymphotoxin-beta (LT-beta) or BAFF. It involves NIK and IKK-alpha-mediated p100 phosphorylation and processing to p52, resulting in nuclear translocation of p52/RelB heterodimers.

## Interactions and regulation (reference wiring, genes placed by orthology)
Key: -> activation, -| inhibition, => induced expression, =| repressed expression, --- binding, -+- dissociation, ..> indirect effect, -/- lost interaction, ... state change.
117072419 [TRBV]/117072420 [TRBV] --- 117099612 [ZAP70]
117099612 [ZAP70] -> LAT (phosphorylation)
LAT -> PLCG1
PRKCQ -> CARD10/CARD11/CARD14 (phosphorylation)
IL1B -> IL1R1
IL1R1 -> the complex of IRAK1/IRAK4 + MYD88 + TRAF6
the complex of IRAK1/IRAK4 + MYD88 + TRAF6 -> the complex of TAB1/TAB2/TAB3 + MAP3K7
117069568 [IGH] group (117069568 [IGH], 117069583 [IGH], 117069585 [IGH], 117069725 [IGH], 117069765 [IGH], 117084140 [IGH]) --- SYK
SYK -> BTK (phosphorylation)
the complex of BTK + BLNK -> PLCG2
PRKCB -> CARD10/CARD11/CARD14 (phosphorylation)
TNF -> TNFRSF1A
TNFRSF1A -> the complex of TRAF2/TRAF5 + RIPK1 + TRADD
the complex of TRAF2/TRAF5 + RIPK1 + TRADD -> the complex of TAB1/TAB2/TAB3 + MAP3K7
EDA -> EDAR
EDAR --- EDARADD
EDARADD --- TRAF6
TRAF6 -> the complex of TAB1/TAB2/TAB3 + MAP3K7
EDA -> EDA2R
EDA2R --- the complex of TRAF3 + TRAF6
the complex of TRAF3 + TRAF6 -> the complex of TAB1/TAB2/TAB3 + MAP3K7
BIRC3/BIRC2 ubiquitinates RIPK1
CYLD -| TRAF6
MAP3K7 -> IKBKB (phosphorylation)
IKBKB phosphorylates NFKBIA
NFKBIA -+- the complex of NFKB1 + RELA
the complex of NFKB1 + RELA => BIRC3/BIRC2; XIAP; BCL2L1; BCL2; GADD45G/GADD45A/GADD45B; TRAF1/TRAF2; BCL2A1; NFKB2; CXCL8; IL1B; TNF; TNFAIP3; NFKBIA; PTGS2; 117089490 [CCL4]; 117085487 [CXCL1_2_3]/117085490 [CXCL1_2_3]/117085495 [CXCL1_2_3]; VCAM1
NFKB1 => CFLAR
CD14 -> TLR4
TLR4 -> the complex of TIRAP + MYD88; the complex of TICAM2 + TICAM1
the complex of TICAM2 + TICAM1 -> the complex of RIPK1 + TRAF6
the complex of RIPK1 + TRAF6 -> the complex of TAB1/TAB2/TAB3 + MAP3K7
the complex of TIRAP + MYD88 -> the complex of IRAK1/IRAK4 + TRAF6
the complex of IRAK1/IRAK4 + TRAF6 -> the complex of TAB1/TAB2/TAB3 + MAP3K7
TRIM25 ubiquitinates RIGI
RIGI -> TRAF2/TRAF6
TRAF2/TRAF6 -> the complex of TAB1/TAB2/TAB3 + MAP3K7
PPP1R13L -| RELA
CD40LG -> CD40
CD40 --- TRAF6; the complex of TRAF2 + TRAF3
the complex of TRAF2 + TRAF3 -> MAP3K14
MAP3K14 -> CHUK (phosphorylation)
CHUK -> NFKB2 (phosphorylation)
BIRC3/BIRC2 ubiquitinates TRAF3
CSNK2A1/CSNK2A2/CSNK2B phosphorylates NFKBIA
NFKBIA -+- the complex of NFKB1 + RELA
the complex of NFKB1 + RELA => BCL2L1; BCL2A1
NFKBIA -+- the complex of NFKB1 + RELA
the complex of NFKB1 + RELA => PLAU; BCL2L1
TNFSF11 -> TNFRSF11A
TNFRSF11A --- the complex of TRAF6 + TRAF2
the complex of TRAF6 + TRAF2 -> MAP3K14; the complex of TAB1/TAB2/TAB3 + MAP3K7
the complex of LTA + LTB -> LTBR
LTBR --- the complex of TRAF2 + TRAF5; the complex of TRAF2 + TRAF3
the complex of TRAF2 + TRAF5 -> MAP3K14
MAP3K14 -> the complex of TAB1/TAB2/TAB3 + MAP3K7
the complex of TRAF2 + TRAF3 -> MAP3K14
TNFSF14 -> LTBR
TNFSF13B -> TNFRSF13C
TNFRSF13C --- the complex of TRAF2 + TRAF3
the complex of TRAF2 + TRAF3 -> MAP3K14; BTK
BTK -> the complex of IKBKG + CHUK + IKBKB
EDA2R --- the complex of TRAF3 + TRAF6
the complex of TRAF3 + TRAF6 -> MAP3K14
the complex of RELB + NFKB2 => CCL13; CCL19; CCL21; CXCL12; TNFSF13B; ICAM1

## Genes
117072419: T-cell receptor beta chain V region [K10785]
117072420: T-cell receptor beta chain V region [K10785]
LCK (117092949): tyrosine-protein kinase Lck isoform X1 [K05856; EC 2.7.10.2]
117099612: tyrosine-protein kinase ZAP-70 [K07360; EC 2.7.10.2]
LAT (117087570): linker for activation of T-cells family member 1 isoform X1 [K07362]
PLCG1 (117068778): 1-phosphatidylinositol 4,5-bisphosphate phosphodiesterase gamma-1 isoform X1 [K01116; EC 3.1.4.11]
PRKCQ (117082866): protein kinase C theta type isoform X1 [K18052; EC 2.7.11.13]
117069568: immunoglobulin heavy chain [K06856]
117069583: immunoglobulin heavy chain [K06856]
117069585: immunoglobulin heavy chain [K06856]
117069725: immunoglobulin heavy chain [K06856]
117069765: immunoglobulin heavy chain [K06856]
117084140: immunoglobulin heavy chain [K06856]
SYK (117098357): tyrosine-protein kinase SYK isoform X1 [K05855; EC 2.7.10.2]
LYN (117079186): tyrosine-protein kinase Lyn isoform X1 [K05854; EC 2.7.10.2]
BLNK (117069367): B-cell linker protein isoform X1 [K07371]
BTK (117085522): tyrosine-protein kinase BTK isoform X1 [K07370; EC 2.7.10.2]
PLCG2 (117088112): 1-phosphatidylinositol 4,5-bisphosphate phosphodiesterase gamma-2 [K05859; EC 3.1.4.11]
PRKCB (117087485): protein kinase C beta type isoform X1 [K19662; EC 2.7.11.13]
CARD10 (117070080): LOW QUALITY PROTEIN: caspase recruitment domain-containing protein 10 [K20912]
CARD11 (117073206): caspase recruitment domain-containing protein 11 isoform X1 [K07367]
CARD14 (117066798): caspase recruitment domain-containing protein 14 isoform X1 [K20913]
BCL10 (117092185): B-cell lymphoma/leukemia 10 [K07368]
MALT1 (117099289): mucosa-associated lymphoid tissue lymphoma translocation protein 1 isoform X1 [K07369; EC 3.4.22.-]
IL1B (117062188): interleukin-1 beta [K04519]
IL1R1 (117062283): interleukin-1 receptor type 1 isoform X1 [K04386]
MYD88 (117083885): myeloid differentiation primary response protein MyD88 isoform X1 [K04729]
IRAK1 (117063914): LOW QUALITY PROTEIN: interleukin-1 receptor-associated kinase 1 [K04730; EC 2.7.11.1]
IRAK4 (117090258): interleukin-1 receptor-associated kinase 4 isoform X1 [K04733; EC 2.7.11.1]
TRAF6 (117080232): TNF receptor-associated factor 6 [K03175; EC 2.3.2.27]
TNF (117086926): tumor necrosis factor isoform X1 [K03156]
TNFRSF1A (117090649): tumor necrosis factor receptor superfamily member 1A [K03158]
RIPK1 (117086621): receptor-interacting serine/threonine-protein kinase 1 [K02861; EC 2.7.11.1]
TRADD (117087931): tumor necrosis factor receptor type 1-associated DEATH domain protein isoform X1 [K03171]
TRAF2 (117099135): TNF receptor-associated factor 2 isoform X1 [K03173; EC 2.3.2.27]
TRAF5 (117074021): TNF receptor-associated factor 5 [K09849]
BIRC3 (117080066): baculoviral IAP repeat-containing protein 3 isoform X1 [K16060]
BIRC2 (117080067): baculoviral IAP repeat-containing protein 2 isoform X1 [K16060]
EDA (117077596): LOW QUALITY PROTEIN: ectodysplasin-A [K05480]
EDAR (117062235): tumor necrosis factor receptor superfamily member EDAR isoform X1 [K05162]
EDARADD (117074893): LOW QUALITY PROTEIN: ectodysplasin-A receptor-associated adapter protein [K23324]
CYLD (117087775): ubiquitin carboxyl-terminal hydrolase CYLD isoform X1 [K08601; EC 3.4.19.12]
EDA2R (117077859): tumor necrosis factor receptor superfamily member 27 isoform X1 [K05163]
RIGI (117098707): probable ATP-dependent RNA helicase DDX58 isoform X1 [K12646; EC 5.6.2.6]
TRIM25 (117067272): E3 ubiquitin/ISG15 ligase TRIM25 [K10652; EC 2.3.2.27]
LBP (117068762): lipopolysaccharide-binding protein [K05399]
CD14 (117065752): monocyte differentiation antigen CD14 [K04391]
TLR4 (117098762): toll-like receptor 4 isoform X1 [K10160]
LY96 (117078874): lymphocyte antigen 96 isoform X1 [K05400]
TIRAP (117080848): toll/interleukin-1 receptor domain-containing adapter protein isoform X1 [K05403]
TICAM2 (117065997): TIR domain-containing adapter molecule 2 [K05409]
TICAM1 (117076533): TIR domain-containing adapter molecule 1 [K05842]
CD40LG (117078169): CD40 ligand [K03161]
CD40 (117068863): tumor necrosis factor receptor superfamily member 5 isoform X1 [K03160]
TRAF3 (117071333): TNF receptor-associated factor 3 isoform X1 [K03174]
TNFSF11 (117096667): tumor necrosis factor ligand superfamily member 11 isoform X1 [K05473]
TNFRSF11A (117099680): tumor necrosis factor receptor superfamily member 11A isoform X1 [K05147]
LTA (117086927): lymphotoxin-alpha [K05468]
LTB (117086932): lymphotoxin-beta isoform X1 [K03157]
TNFSF14 (117075830): tumor necrosis factor ligand superfamily member 14 [K05477]
LTBR (117090650): tumor necrosis factor receptor superfamily member 3 isoform X1 [K03159]
MAP3K14 (117066854): mitogen-activated protein kinase kinase kinase 14 [K04466; EC 2.7.11.25]
MAP3K7 (117097099): mitogen-activated protein kinase kinase kinase 7 isoform X1 [K04427; EC 2.7.11.25]
TAB1 (117096466): TGF-beta-activated kinase 1 and MAP3K7-binding protein 1 isoform X1 [K04403]
TAB2 (117097302): TGF-beta-activated kinase 1 and MAP3K7-binding protein 2 isoform X1 [K04404]
TAB3 (117077212): LOW QUALITY PROTEIN: TGF-beta-activated kinase 1 and MAP3K7-binding protein 3 [K12793]
TNFSF13B (117063518): tumor necrosis factor ligand superfamily member 13B [K05476]
TNFRSF13C (117096398): tumor necrosis factor receptor superfamily member 13C isoform X1 [K05151]
IKBKG (117078341): LOW QUALITY PROTEIN: NF-kappa-B essential modulator [K07210]
CHUK (117068535): inhibitor of nuclear factor kappa-B kinase subunit alpha isoform X1 [K04467; EC 2.7.11.10]
IKBKB (117095630): inhibitor of nuclear factor kappa-B kinase subunit beta isoform X1 [K07209; EC 2.7.11.10]
PARP1 (117076684): poly [ADP-ribose] polymerase 1 [K24070; EC 2.4.2.30]
PIAS4 (117075383): E3 SUMO-protein ligase PIAS4 [K16065; EC 2.3.2.27]
UBE2I (117097864): SUMO-conjugating enzyme UBC9 [K10577]
ATM (117081112): serine-protein kinase ATM isoform X1 [K04728; EC 2.7.11.1]
PIDD1 (117079852): p53-induced death domain-containing protein 1 [K10130]
ERC1 (117090719): ELKS/Rab6-interacting/CAST family member 1 isoform X1 [K16072]
NFKBIA (117069810): NF-kappa-B inhibitor alpha [K04734]
NFKB1 (117085710): nuclear factor NF-kappa-B p105 subunit isoform X1 [K02580]
RELA (117081405): transcription factor p65 [K04735]
PPP1R13L (117091398): relA-associated inhibitor [K27356]
CFLAR (117095224): CASP8 and FADD-like apoptosis regulator isoform X1 [K04724]
XIAP (117077500): LOW QUALITY PROTEIN: E3 ubiquitin-protein ligase XIAP [K04725; EC 2.3.2.27]
BCL2L1 (117068616): bcl-2-like protein 1 isoform X1 [K04570]
BCL2 (117099723): apoptosis regulator Bcl-2 isoform X1 [K02161]
GADD45G (117098362): growth arrest and DNA damage-inducible protein GADD45 gamma [K04402]
GADD45A (117092072): growth arrest and DNA damage-inducible protein GADD45 alpha [K04402]
GADD45B (117075703): growth arrest and DNA damage-inducible protein GADD45 beta [K04402]
TRAF1 (117098744): TNF receptor-associated factor 1 [K03172]
BCL2A1 (117070301): bcl-2-related protein A1 isoform X1 [K02162]
NFKB2 (117067669): nuclear factor NF-kappa-B p100 subunit isoform X1 [K04469]
CXCL8 (117085498): interleukin-8 [K10030]
TNFAIP3 (117097467): tumor necrosis factor alpha-induced protein 3 isoform X1 [K11859; EC 3.4.19.12]
PTGS2 (117074573): prostaglandin G/H synthase 2 [K11987; EC 1.14.99.1]
117089490: C-C motif chemokine 4-like [K12964]
117085487: C-X-C motif chemokine 3-like [K05505]
117085490: growth-regulated alpha protein-like isoform X1 [K05505]
117085495: growth-regulated alpha protein isoform X1 [K05505]
VCAM1 (117074975): vascular cell adhesion protein 1 [K06527]
PLAU (117082114): urokinase-type plasminogen activator isoform X1 [K01348; EC 3.4.21.73]
CSNK2A1 (117068593): casein kinase II subunit alpha isoform X1 [K03097; EC 2.7.11.1]
CSNK2A2 (117087870): casein kinase II subunit alpha' isoform X1 [K03097; EC 2.7.11.1]
CSNK2B (117086944): casein kinase II subunit beta isoform X1 [K03115]
RELB (117091378): transcription factor RelB isoform X1 [K09253]
CCL13 (117066511): C-C motif chemokine 13 [K16595]
CCL19 (117099039): C-C motif chemokine 19 [K05512]
CCL21 (117099034): C-C motif chemokine 21 [K16062]
CXCL12 (117082122): stromal cell-derived factor 1 isoform X1 [K10031]
ICAM1 (117076602): intercellular adhesion molecule 1 [K06490]

## Compounds on the reference map, across all species
Calcium cation; Diacylglycerol; D-myo-Inositol 1,4,5-trisphosphate

## Related pathways
Proteasome; Calcium signaling pathway; Cytokine-cytokine receptor interaction; Ubiquitin mediated proteolysis; Apoptosis; Osteoclast differentiation; Toll-like receptor signaling pathway; RIG-I-like receptor signaling pathway; T cell receptor signaling pathway; B cell receptor signaling pathway
